# Regulation of actin cytoskeleton - Sorex araneus (European shrew)
KEGG pathway sara04810
Organism: Sorex araneus (European shrew) (Eukaryotes > Animals > Mammals > Eulipotyphla)
Projected from a reference pathway through KEGG orthologs, so not all of it need apply to this organism.
Class: Cellular Processes > Cell motility

## Interactions and regulation (reference wiring, genes placed by orthology)
* 1-Acyl-sn-glycerol 3-phosphate activates LPAR1 group (LPAR1, LPAR2, LPAR4, LPAR5).
* LPAR1 group activates GNA12/GNA13.
* GNA12/GNA13 activates ARHGEF1/ARHGEF12.
* ARHGEF1/ARHGEF12 activates RHOA/101557527 [RHOA].
* RHOA/101557527 [RHOA] activates ROCK1/ROCK2 and DIAPH1/DIAPH2.
* RHOA/101557527 [RHOA] inhibits RAC1/RAC2/RAC3.
* RAC1/RAC2/RAC3 activates IQGAP1/IQGAP3/IQGAP2, BAIAP2 and PAK1 group (PAK1, PAK2, PAK3, PAK4, PAK5, PAK6).
* RAC1/RAC2/RAC3 inhibits the complex of ABI2 + NCKAP1L/NCKAP1 + CYFIP1/CYFIP2.
* PAK1 group phosphorylates ARHGEF6/ARHGEF7 and LIMK1/LIMK2.
* PAK1 group inhibits MYLK3 group (MYLK3, MYLK, MYLK2, MYLK4) by phosphorylation.
* ARHGEF6/ARHGEF7 activates GIT1 and RAC1/RAC2/RAC3.
* ARHGEF6/ARHGEF7 inhibits ARHGEF1/ARHGEF12.
* GIT1 inhibits PXN.
* MYLK3 group phosphorylates MYL2 group (MYL2, MYL7, MYL9, MYL10, MYL11, 101537367 [MYL12], 101537980 [MYL12]).
* LIMK1/LIMK2 inhibits CFL1/CFL2 by phosphorylation.
* The complex of ABI2 + NCKAP1L/NCKAP1 + CYFIP1/CYFIP2 inhibits the complex of WASF1 + BRK1.
* The complex of WASF1 + BRK1 activates ACTR2 group (ACTR2, ACTR3, ARPC1A, ARPC1B, ARPC2, ARPC3, ARPC5, ARPC5L, 101543972 [ACTR3]).
* BAIAP2 activates WASF2.
* WASF2 activates ACTR2 group.
* ROCK1/ROCK2 activates MYL2 group.
* ROCK1/ROCK2 phosphorylates SLC9A1, PIP5K1C group (PIP5K1C, PIP5K1B, PIP5K1A, PIP4K2A, PIP4K2C, PIP4K2B, PIKFYVE, 101558308 [PIP4K2]) and LIMK1/LIMK2.
* ROCK1/ROCK2 inhibits PPP1CB group (PPP1CB, PPP1CA, PPP1R12A, PPP1R12B, PPP1R12C, 101536910 [PPP1C], 101538700 [PPP1C]) by phosphorylation.
* PIP5K1C group is linked to VCL and ACTN4/ACTN1 via 1-Phosphatidyl-D-myo-inositol 4,5-bisphosphate/1-Phosphatidyl-1D-myo-inositol 3,4-bisphosphate.
* SLC9A1 activates EZR/RDX/MSN.
* PPP1CB group inhibits MYL2 group by dephosphorylation.
* DIAPH1/DIAPH2 activates PFN3 group (PFN3, PFN2, PFN4, PFN1).
* CXCL12 activates CXCR4.
* CXCR4 activates GNA12/GNA13.
* F2 activates F2R.
* F2R activates GNA12/GNA13.
* INS/101551461 [INS] activates INSRR group (INSRR, EGFR, FGFR1, FGFR2, FGFR3, FGFR4, PDGFRA, PDGFRB).
* INSRR group activates SOS1/SOS2.
* SOS1/SOS2 activates HRAS group (HRAS, KRAS, NRAS, RRAS, RRAS2, MRAS).
* HRAS group activates ARAF group (ARAF, BRAF, RAF1, MOS), PIK3CB group (PIK3CB, PIK3CD, PIK3CA, PIK3R2, PIK3R1, PIK3R3) and ARHGEF6.
* ARAF group phosphorylates MAP2K1/MAP2K2.
* MAP2K1/MAP2K2 phosphorylates MAPK1/MAPK3/101541587 [ERK].
* MAPK1/MAPK3/101541587 [ERK] inhibits ROCK1/ROCK2 by phosphorylation.
* ARHGEF6 activates RAC1/RAC2/RAC3.
* EGF group (EGF, FGF1, FGF2, FGF22, FGF8, FGF6, FGF10, FGF9, FGF17, FGF16, FGF18, FGF5, FGF20, FGF7, FGF4, FGF3, FGF19, FGF21, FGF23, PDGFA, PDGFB, PDGFC, PDGFD) activates INSRR group.
* FN1 activates ITGA1 group (ITGA1, ITGA2, ITGA2B, ITGA3, ITGA4, ITGA5, ITGA6, ITGA7, ITGA8, ITGA9, ITGA10, ITGA11, ITGAV, ITGAL, ITGAM, ITGAX, ITGAE, ITGB1, ITGB2, ITGB3, ITGB4, ITGB5, ITGB6, ITGB7, ITGB8).
* ITGA1 group activates SRC and the complex of CRK/CRKL + BCAR1 + PTK2.
* SRC phosphorylates ARHGAP35.
* ARHGAP35 inhibits RHOA/101557527 [RHOA].
* The complex of CRK/CRKL + BCAR1 + PTK2 activates DOCK1.
* DOCK1 activates RAC1/RAC2/RAC3.
* Acetylcholine activates BDKRB1 group (BDKRB1, BDKRB2, CHRM1, CHRM2, CHRM3, CHRM4, CHRM5).
* KNG1 activates BDKRB1 group.
* C5 group (C5, C6, C7, C8A, C8B, C8G, C9) activates AKT1/AKT3/AKT2.
* AKT1/AKT3/AKT2 activates RGCC by phosphorylation.
* RGCC activates RHOA/101557527 [RHOA].
* FGD1/FGD3 activates CDC42.
* CDC42 activates PAK1 group, IQGAP1/IQGAP3/IQGAP2, DIAPH3 and WASL.
* DIAPH3 activates BAIAP2.
* BAIAP2 activates ENAH.
* WASL activates ACTR2 group.
* VAV1/VAV2/TIAM1 is linked to PIK3CB group via Phosphatidylinositol-3,4,5-trisphosphate.
* VAV1/VAV2/TIAM1 activates RAC1/RAC2/RAC3.
* APC2/APC activates ARHGEF4/SPATA13.
* ARHGEF4/SPATA13 activates RAC1/RAC2/RAC3.
* ACTB group (ACTB, ACTG1, 101545833 [ACTB_G1], 101548998 [ACTB_G1]) binds ACTR2 group.
* CYRIB/CYRIA inhibits RAC1/RAC2/RAC3.
* ACTB group binds CFL1/CFL2, PFN3 group and TMSB4X.
* SSH1/SSH2/SSH3 dephosphorylates CFL1/CFL2.
* MYH9 group (MYH9, MYH11, MYH10, MYH14) binds ACTB group and MYL2 group.
* VCL is linked to PIP5K1C group via 1-Phosphatidyl-D-myo-inositol 4,5-bisphosphate/1-Phosphatidyl-1D-myo-inositol 3,4-bisphosphate.
* PIP5K1C group inhibits SCIN/GSN.

## Genes
* 101536910: serine/threonine-protein phosphatase PP1-like [K06269; EC 3.1.3.16]
* APC2 (101536960): adenomatous polyposis coli protein 2 [K02085]
* NCKAP1L (101536986): nck-associated protein 1-like [K05750]
* SLC9A1 (101537005): sodium/hydrogen exchanger 1 [K05742]
* FGF22 (101537046): fibroblast growth factor 22 [K04358]
* MYL2 (101537119): myosin regulatory light chain 2, ventricular/cardiac muscle isoform [K10351]
* RDX (101537128): radixin isoform X1 [K05762]
* MYH9 (101537207): myosin-9 [K10352]
* 101537367: myosin regulatory light chain 12B isoform X1 [K12757]
* PFN3 (101537472): profilin-3 [K05759]
* 101537980: myosin regulatory light polypeptide 9 isoform X1 [K12757]
* MYH11 (101538246): LOW QUALITY PROTEIN: myosin-11 [K10352]
* MYH10 (101538334): myosin-10 [K10352]
* BRK1 (101538387): protein BRICK1 [K05752]
* FGD3 (101538408): FYVE, RhoGEF and PH domain-containing protein 3 [K05722]
* 101538700: serine/threonine-protein phosphatase PP1 isozyme 7-like [K06269; EC 3.1.3.16]
* CYFIP1 (101538753): cytoplasmic FMR1-interacting protein 1 isoform X1 [K05749]
* IQGAP3 (101538758): ras GTPase-activating-like protein IQGAP3 [K05767]
* WASF2 (101538780): wiskott-Aldrich syndrome protein family member 2 isoform X1 [K05748]
* PDGFC (101538791): platelet-derived growth factor C [K05450]
* IQGAP2 (101538818): ras GTPase-activating-like protein IQGAP2 [K05767]
* LIMK2 (101538827): LIM domain kinase 2 isoform X1 [K05744; EC 2.7.11.1]
* FGF23 (101538903): fibroblast growth factor 23 [K22428]
* C8G (101538914): complement component C8 gamma chain [K03999]
* MYL9 (101539003): myosin regulatory light polypeptide 9 isoform X1 [K12755]
* CFL1 (101539096): cofilin-1 [K05765]
* GNA13 (101539190): guanine nucleotide-binding protein subunit alpha-13 [K04639]
* ITGB2 (101539217): integrin beta-2 [K06464]
* ITGB6 (101539245): integrin beta-6 [K06589]
* ROCK2 (101539253): rho-associated protein kinase 2 [K17388; EC 2.7.11.39]
* IQGAP1 (101539282): ras GTPase-activating-like protein IQGAP1 [K16848]
* ITGA3 (101539335): integrin alpha-3 [K06482]
* FGFR4 (101539433): fibroblast growth factor receptor 4 [K05095; EC 2.7.10.1]
* BDKRB2 (101539723): B2 bradykinin receptor [K03916]
* GNA12 (101539799): guanine nucleotide-binding protein subunit alpha-12 [K04346]
* PDGFRA (101539850): platelet-derived growth factor receptor alpha [K04363; EC 2.7.10.1]
* PPP1R12C (101539889): LOW QUALITY PROTEIN: protein phosphatase 1 regulatory subunit 12C [K17457]
* FGF21 (101539900): fibroblast growth factor 21 [K22429]
* BDKRB1 (101539989): B1 bradykinin receptor [K03915]
* PDGFRB (101540263): platelet-derived growth factor receptor beta [K05089; EC 2.7.10.1]
* PXN (101540304): paxillin [K05760]
* PTK2 (101540332): focal adhesion kinase 1 [K05725; EC 2.7.10.2]
* CDC42 (101540617): cell division control protein 42 homolog isoform X1 [K04393]
* FGF8 (101540672): fibroblast growth factor 8 [K04358]
* ITGB1 (101540720): integrin beta-1 [K05719]
* FGD1 (101540728): FYVE, RhoGEF and PH domain-containing protein 1 [K05720]
* ARPC1A (101540765): actin-related protein 2/3 complex subunit 1A [K05757]
* PIK3R2 (101540938): phosphatidylinositol 3-kinase regulatory subunit beta [K02649]
* ROCK1 (101540987): rho-associated protein kinase 1 [K04514; EC 2.7.11.39]
* ARPC1B (101541025): actin-related protein 2/3 complex subunit 1B [K05757]
* KNG1 (101541147): kininogen-1 [K03898]
* TIAM1 (101541293): T-lymphoma invasion and metastasis-inducing protein 1 [K05731]
* ITGA7 (101541486): integrin alpha-7 isoform X1 [K06583]
* 101541587: mitogen-activated protein kinase 1-like [K04371; EC 2.7.11.24]
* CHRM1 (101541752): muscarinic acetylcholine receptor M1 [K04129]
* EGF (101541792): pro-epidermal growth factor [K04357]
* PIK3R1 (101541868): phosphatidylinositol 3-kinase regulatory subunit alpha isoform X1 [K02649]
* ITGAL (101541898): integrin alpha-L [K05718]
* C7 (101541947): complement component C7 [K03996]
* FGF6 (101542138): fibroblast growth factor 6 [K04358]
* ARHGEF1 (101542367): rho guanine nucleotide exchange factor 1 [K12330]
* ARHGEF4 (101542907): rho guanine nucleotide exchange factor 4 [K05769]
* PIK3CB (101542917): phosphatidylinositol 4,5-bisphosphate 3-kinase catalytic subunit beta isoform isoform X1 [K00922; EC 2.7.1.153]
* ITGB8 (101542925): integrin beta-8 [K06591]
* PIP5K1C (101542963): phosphatidylinositol 4-phosphate 5-kinase type-1 gamma [K00889; EC 2.7.1.68]
* C9 (101543016): LOW QUALITY PROTEIN: complement component C9 [K04000]
* AKT1 (101543096): RAC-alpha serine/threonine-protein kinase isoform X1 [K04456; EC 2.7.11.1]
* AKT3 (101543371): RAC-gamma serine/threonine-protein kinase isoform X1 [K04456; EC 2.7.11.1]
* PIP4K2A (101543557): phosphatidylinositol 5-phosphate 4-kinase type-2 alpha [K00920; EC 2.7.1.149]
* MRAS (101543627): ras-related protein M-Ras [K07831]
* CRK (101543637): adapter molecule crk isoform X1 [K04438]
* MYL11 (101543769): myosin regulatory light chain 2, skeletal muscle isoform [K12758]
* PDGFD (101543883): platelet-derived growth factor D isoform X1 [K05450]
* CHRM5 (101543901): muscarinic acetylcholine receptor M5 [K04133]
* LPAR5 (101543906): lysophosphatidic acid receptor 5 [K08390]
* LPAR2 (101543935): lysophosphatidic acid receptor 2 [K04291]
* ITGA10 (101543947): integrin alpha-10 [K06586]
* 101543972: actin-related protein 3-like [K18584]
* ENAH (101544148): protein enabled homolog isoform X1 [K05746]
* RHOA (101544191): transforming protein RhoA [K04513]
* F2R (101544230): proteinase-activated receptor 1 [K03914]
* FGFR1 (101544250): fibroblast growth factor receptor 1 isoform X4 [K04362; EC 2.7.10.1]
* CHRM4 (101544296): muscarinic acetylcholine receptor M4 [K04132]
* CYFIP2 (101544698): cytoplasmic FMR1-interacting protein 2 [K05749]
* ITGA9 (101544896): integrin alpha-9 [K06585]
* ACTB (101544993): actin, cytoplasmic 1 isoform X1 [K05692]
* PDGFA (101545086): platelet-derived growth factor subunit A [K04359]
* INSRR (101545097): insulin receptor-related protein [K05086; EC 2.7.10.1]
* WASL (101545115): neural Wiskott-Aldrich syndrome protein [K23612]
* INS (101545195): insulin [K04526]
* RAF1 (101545329): RAF proto-oncogene serine/threonine-protein kinase isoform X1 [K04366; EC 2.7.11.1]
* PIP5K1B (101545446): phosphatidylinositol 4-phosphate 5-kinase type-1 beta [K00889; EC 2.7.1.68]
* FGF10 (101545481): fibroblast growth factor 10 [K04358]
* SSH1 (101545514): protein phosphatase Slingshot homolog 1 [K05766; EC 3.1.3.16, 3.1.3.48]
* 101545833: actin, cytoplasmic 2-like [K05692]
* MAPK1 (101545848): mitogen-activated protein kinase 1 isoform X1 [K04371; EC 2.7.11.24]
* MSN (101545871): moesin isoform X1 [K05763]
* PAK5 (101546118): serine/threonine-protein kinase PAK 7 [K05736; EC 2.7.11.1]
* PAK1 (101546136): serine/threonine-protein kinase PAK 1 [K04409; EC 2.7.11.1]
* SCIN (101546169): adseverin [K05768]
* PIP5K1A (101546238): phosphatidylinositol 4-phosphate 5-kinase type-1 alpha [K00889; EC 2.7.1.68]
* PFN2 (101546263): profilin-2 [K05759]
* F2 (101546501): prothrombin [K01313; EC 3.4.21.5]
* DIAPH1 (101546644): LOW QUALITY PROTEIN: protein diaphanous homolog 1 [K05740]
* FGF9 (101546702): fibroblast growth factor 9 [K04358]
* HRAS (101546777): GTPase HRas [K02833]
* ITGAX (101546916): integrin alpha-X [K06462]
* RRAS (101546930): ras-related protein R-Ras [K07829]
* MYLK3 (101547014): myosin light chain kinase 3 [K00907; EC 2.7.11.18]
* LIMK1 (101547021): LIM domain kinase 1 [K05743; EC 2.7.11.1]
* PPP1R12B (101547060): protein phosphatase 1 regulatory subunit 12B [K12329]
* CXCR4 (101547089): C-X-C chemokine receptor type 4 [K04189]
* PIK3R3 (101547106): phosphatidylinositol 3-kinase regulatory subunit gamma isoform X1 [K02649]
* ABI2 (101547199): abl interactor 2 isoform X1 [K05751]
* PDGFB (101547238): platelet-derived growth factor subunit B [K17386]
* CRKL (101547306): crk-like protein [K04438]
* SSH2 (101547396): protein phosphatase Slingshot homolog 2 [K05766; EC 3.1.3.16, 3.1.3.48]
* DIAPH2 (101547425): protein diaphanous homolog 2 [K05741]
* ITGA11 (101547463): LOW QUALITY PROTEIN: integrin alpha-11 [K06587]
* PIKFYVE (101547638): 1-phosphatidylinositol 3-phosphate 5-kinase [K00921; EC 2.7.1.150]
* ARPC3 (101547784): actin-related protein 2/3 complex subunit 3 [K05756]
* PPP1CB (101548002): serine/threonine-protein phosphatase PP1-beta catalytic subunit [K06269; EC 3.1.3.16]
* FGF1 (101548050): fibroblast growth factor 1 isoform X1 [K18496]
* ITGB7 (101548087): integrin beta-7 [K06590]
* ITGA5 (101548089): LOW QUALITY PROTEIN: integrin alpha-5 [K06484]
* ARHGEF7 (101548090): rho guanine nucleotide exchange factor 7 isoform X1 [K13710]
* GIT1 (101548208): ARF GTPase-activating protein GIT1 isoform X1 [K05737]
* PIK3CD (101548304): phosphatidylinositol 4,5-bisphosphate 3-kinase catalytic subunit delta isoform [K00922; EC 2.7.1.153]
* PFN4 (101548397): profilin-4 [K05759]
* ARPC5 (101548507): actin-related protein 2/3 complex subunit 5 isoform X1 [K05754]
* CXCL12 (101548656): stromal cell-derived factor 1 isoform X2 [K10031]
* LPAR1 (101548706): lysophosphatidic acid receptor 1 [K04289]
* 101548998: actin-5C-like [K05692]
* DOCK1 (101549316): LOW QUALITY PROTEIN: dedicator of cytokinesis protein 1 [K13708]
* FGF17 (101549380): fibroblast growth factor 17 isoform X1 [K04358]
* ACTN4 (101549420): LOW QUALITY PROTEIN: alpha-actinin-4 [K05699]
* ITGB5 (101549452): integrin beta-5 [K06588]
* C8B (101549550): complement component C8 beta chain [K03998]
* ACTN1 (101549558): alpha-actinin-1 isoform X2 [K05699]
* FN1 (101549777): fibronectin [K05717]
* C8A (101549815): complement component C8 alpha chain [K03997]
* PAK4 (101549928): serine/threonine-protein kinase PAK 4 isoform X1 [K05734; EC 2.7.11.1]
* VAV1 (101549936): LOW QUALITY PROTEIN: proto-oncogene vav [K05730]
* APC (101550252): adenomatous polyposis coli protein [K02085]
* VAV2 (101550254): guanine nucleotide exchange factor VAV2 [K05730]
* FGF16 (101550339): fibroblast growth factor 16 [K04358]
* ITGA4 (101550644): integrin alpha-4 [K06483]
* ARHGEF12 (101550666): rho guanine nucleotide exchange factor 12 [K07532]
* BRAF (101550676): serine/threonine-protein kinase B-raf [K04365; EC 2.7.11.1]
* ITGA1 (101550678): integrin alpha-1 [K06480]
* MAP2K1 (101550720): dual specificity mitogen-activated protein kinase kinase 1 [K04368; EC 2.7.12.2]
* ITGAM (101550876): integrin alpha-M [K06461]
* MYH14 (101550898): myosin-14 isoform X1 [K10352]
* MYLK (101550939): myosin light chain kinase, smooth muscle isoform X1 [K00907; EC 2.7.11.18]
* PAK6 (101550952): serine/threonine-protein kinase PAK 6 [K05735; EC 2.7.11.1]
* SOS1 (101550972): LOW QUALITY PROTEIN: son of sevenless homolog 1 [K03099]
* ACTR2 (101551120): actin-related protein 2 isoform X1 [K17260]
* C6 (101551204): complement component C6 [K03995]
* ITGA2 (101551216): integrin alpha-2 [K06481]
* CYRIB (101551269): protein FAM49B isoform X1 [K27976]
* PAK2 (101551454): serine/threonine-protein kinase PAK 2 [K04410; EC 2.7.11.1]
* 101551461: insulin [K04526]
* FGFR3 (101551516): fibroblast growth factor receptor 3 [K05094; EC 2.7.10.1]
* MYL7 (101551592): myosin regulatory light chain 2, atrial isoform [K12754]
* SSH3 (101551604): protein phosphatase Slingshot homolog 3 [K05766; EC 3.1.3.16, 3.1.3.48]
* NCKAP1 (101551709): LOW QUALITY PROTEIN: nck-associated protein 1 [K05750]
* ARHGEF6 (101551817): rho guanine nucleotide exchange factor 6 [K05729]
* FGF18 (101551840): fibroblast growth factor 18 [K04358]
* PPP1CA (101551866): serine/threonine-protein phosphatase PP1-alpha catalytic subunit [K06269; EC 3.1.3.16]
* GSN (101551890): gelsolin [K05768]
* MOS (101551892): proto-oncogene serine/threonine-protein kinase mos [K04367; EC 2.7.11.1]
* ITGA8 (101551907): integrin alpha-8 isoform X1 [K06584]
* ITGA2B (101552061): integrin alpha-IIb [K06476]
* LPAR4 (101552106): lysophosphatidic acid receptor 4 [K04275]
* PFN1 (101552349): profilin-1 [K05759]
* EGFR (101552863): epidermal growth factor receptor [K04361; EC 2.7.10.1]
* FGF5 (101552920): fibroblast growth factor 5 [K04358]
* EZR (101552944): ezrin isoform X1 [K08007]
* FGF20 (101552994): fibroblast growth factor 20 [K04358]
* ITGAV (101553309): LOW QUALITY PROTEIN: integrin alpha-V [K06487]
* RAC3 (101553997): ras-related C3 botulinum toxin substrate 3 [K07861]
* RRAS2 (101554147): ras-related protein R-Ras2 [K07830]
* ARAF (101554406): serine/threonine-protein kinase A-Raf [K08845; EC 2.7.11.1]
* CHRM2 (101554737): muscarinic acetylcholine receptor M2 [K04130]
* RGCC (101554820): regulator of cell cycle RGCC [K26108]
* ARHGAP35 (101554838): rho GTPase-activating protein 35 [K05732]
* ACTR3 (101554839): actin-related protein 3 isoform X1 [K18584]
* ITGAE (101554996): integrin alpha-E [K06524]
* MAP2K2 (101555057): dual specificity mitogen-activated protein kinase kinase 2 [K04369; EC 2.7.12.2]
* RAC2 (101555118): ras-related C3 botulinum toxin substrate 2 [K07860]
* ARPC5L (101555211): actin-related protein 2/3 complex subunit 5-like protein [K05754]
* FGF7 (101555290): fibroblast growth factor 7 [K04358]
* VCL (101555310): LOW QUALITY PROTEIN: vinculin [K05700]
* ARPC2 (101555319): actin-related protein 2/3 complex subunit 2 [K05758]
* FGFR2 (101555338): LOW QUALITY PROTEIN: fibroblast growth factor receptor 2 [K05093; EC 2.7.10.1]
* FGF2 (101555369): fibroblast growth factor 2 [K18497]
* CFL2 (101555559): cofilin-2 [K05765]
* SOS2 (101555769): son of sevenless homolog 2 isoform X1 [K03099]
* TMSB4X (101555822): thymosin beta-4 [K05764]
* SPATA13 (101555975): spermatogenesis-associated protein 13 [K05769]
* DIAPH3 (101556052): protein diaphanous homolog 3 [K05745]
* PPP1R12A (101556321): protein phosphatase 1 regulatory subunit 12A isoform X1 [K06270]
* PIK3CA (101556597): phosphatidylinositol 4,5-bisphosphate 3-kinase catalytic subunit alpha isoform [K00922; EC 2.7.1.153]
* BAIAP2 (101556849): brain-specific angiogenesis inhibitor 1-associated protein 2 isoform X1 [K05627]
* BCAR1 (101557104): breast cancer anti-estrogen resistance protein 1 [K05726]
* ACTG1 (101557116): actin, cytoplasmic 2 [K05692]
* PIP4K2C (101557210): phosphatidylinositol 5-phosphate 4-kinase type-2 gamma [K00920; EC 2.7.1.149]
* RAC1 (101557373): ras-related C3 botulinum toxin substrate 1 [K04392]
* MYL10 (101557482): myosin regulatory light chain 10 [K12756]
* 101557527: LOW QUALITY PROTEIN: transforming protein RhoA-like [K04513]
* KRAS (101557531): GTPase KRas isoform X1 [K07827]
* ITGA6 (101557845): integrin alpha-6 [K06485]
* ITGB4 (101557998): integrin beta-4 [K06525]
* ITGB3 (101558008): integrin beta-3 [K06493]
* MYLK2 (101558259): myosin light chain kinase 2, skeletal/cardiac muscle [K00907; EC 2.7.11.18]
* C5 (101558268): complement C5 [K03994]
* 101558308: 1-phosphatidylinositol-5-phosphate 4-kinase [K00920; EC 2.7.1.149]
* CYRIA (101558430): protein FAM49A [K27976]
* FGF19 (101558545): fibroblast growth factor 19 [K22603]
* FGF4 (101558816): fibroblast growth factor 4 [K04358]
* CHRM3 (101558918): muscarinic acetylcholine receptor M3 [K04131]
* MYLK4 (101558996): myosin light chain kinase family member 4 [K00907; EC 2.7.11.18]
* AKT2 (101559009): RAC-beta serine/threonine-protein kinase isoform X2 [K04456; EC 2.7.11.1]
* PAK3 (101559038): serine/threonine-protein kinase PAK 3 isoform X1 [K05733; EC 2.7.11.1]
* SRC (101559065): proto-oncogene tyrosine-protein kinase Src isoform X2 [K05704; EC 2.7.10.2]
* FGF3 (101559085): fibroblast growth factor 3 [K04358]
* PIP4K2B (101559311): phosphatidylinositol 5-phosphate 4-kinase type-2 beta [K00920; EC 2.7.1.149]
* MAPK3 (101559341): mitogen-activated protein kinase 3 isoform X1 [K04371; EC 2.7.11.24]
* NRAS (101559343): GTPase NRas [K07828]
* WASF1 (101559390): wiskott-Aldrich syndrome protein family member 1 [K05753]

## Compounds on the reference map, across all species
1-Acyl-sn-glycerol 3-phosphate; Acetylcholine; 1-Phosphatidyl-D-myo-inositol 4,5-bisphosphate; Phosphatidylinositol-3,4,5-trisphosphate; 1-Phosphatidyl-1D-myo-inositol 3,4-bisphosphate

## Related pathways
* MAPK signaling pathway; Focal adhesion; Adherens junction
